# Predicted complex MAST3-PSG3-PSG4
Organism: Homo sapiens
Complex Portal accession: CPX-17764

Components:
MAST3 (Microtubule-associated serine/threonine-protein kinase 3, UniProt O60307)
PSG4 (Pregnancy-specific beta-1-glycoprotein 4, UniProt Q00888)
PSG3 (Pregnancy-specific beta-1-glycoprotein 3, UniProt Q16557)

hu.MAP: huMAP3_04292.1
Evidence: machine learning method evidence used in automatic assertion (ECO:0008004)